Teichoic acid biosynthesis in Paenibacillus lutrae

Class: Cell wall biogenesis. Proteins placed by automatic annotation (unreviewed entries).

Member: N-acetylglucosaminyldiphosphoundecaprenol N-acetyl-beta-D-mannosaminyltransferase (EC 2.4.1.187). Genes: EDM21_18720 (A0A7X3FKP4)
  UDP-N-acetyl-alpha-D-mannosamine + N-acetyl-alpha-D-glucosaminyl-di-trans,octa-cis-undecaprenyl diphosphate = N-acetyl-beta-D-mannosaminyl-(1->4)-N-acetyl-alpha-D-glucosaminyl di-trans,octa-cis-undecaprenyl diphosphate + UDP + H(+) [RHEA:16053]
